Organism: Natronincola peptidivorans. Proteins placed by automatic annotation (unreviewed entries).

Sub-pathway: D-alanine from L-alanine
Step 1 of 1: alanine racemase (EC 5.1.1.1). Genes: SAMN05660297_01268 (A0A1I0BI82)
  L-alanine = D-alanine [RHEA:20249]

Pathway: D-alanine biosynthesis (amino-acid biosynthesis) in Natronincola peptidivorans.
